A KEGG organism pathway
Organism: Vibrio sp. EJY3 (Prokaryotes > Bacteria > other Gammaproteobacteria > Vibrio)
Derived from the reference map by orthology, which does not show that the pathway is active here.

Reaction sequence 1:
1. GTP => 2,5-Diamino-6-(5-phospho-D-ribosylamino)pyrimidin-4(3H)-one. GTP + 4 H2O <=> Formate + 2,5-Diamino-6-(5-phospho-D-ribosylamino)pyrimidin-4(3H)-one + 2 Orthophosphate (R00425, EC 3.5.4.25). Catalysed by GTP cyclohydrolase II: ribA (VEJY3_10120); 3,4-dihydroxy 2-butanone 4-phosphate synthase / GTP cyclohydrolase II: VEJY3_03135.
2. 2,5-Diamino-6-(5-phospho-D-ribosylamino)pyrimidin-4(3H)-one => 5-Amino-6-(5'-phosphoribosylamino)uracil. 2,5-Diamino-6-(5-phospho-D-ribosylamino)pyrimidin-4(3H)-one + H2O <=> 5-Amino-6-(5'-phosphoribosylamino)uracil + Ammonia (R03459, EC 3.5.4.26). Catalysed by diaminohydroxyphosphoribosylaminopyrimidine deaminase / 5-amino-6-(5-phosphoribosylamino)uracil reductase: VEJY3_03125.
3. 5-Amino-6-(5'-phosphoribosylamino)uracil => 5-Amino-6-(5'-phospho-D-ribitylamino)uracil. 5-Amino-6-(5'-phospho-D-ribitylamino)uracil + NADP+ <=> 5-Amino-6-(5'-phosphoribosylamino)uracil + NADPH + H+ (R03458, EC 1.1.1.193). Catalysed by diaminohydroxyphosphoribosylaminopyrimidine deaminase / 5-amino-6-(5-phosphoribosylamino)uracil reductase: VEJY3_03125.
4. 5-Amino-6-(5'-phospho-D-ribitylamino)uracil => 5-Amino-6-(1-D-ribitylamino)uracil. 5-Amino-6-(5'-phospho-D-ribitylamino)uracil + H2O <=> 5-Amino-6-(1-D-ribitylamino)uracil + Orthophosphate (R07280, EC 3.1.3.104). Catalysed by FMN hydrolase / 5-amino-6-(5-phospho-D-ribitylamino)uracil phosphatase: VEJY3_15035.
5. New starting compound: D-Ribulose 5-phosphate => L-3,4-Dihydroxybutan-2-one 4-phosphate. D-Ribulose 5-phosphate <=> L-3,4-Dihydroxybutan-2-one 4-phosphate + Formate (R07281, EC 4.1.99.12). Catalysed by 3,4-dihydroxy 2-butanone 4-phosphate synthase: ribB (VEJY3_17426); 3,4-dihydroxy 2-butanone 4-phosphate synthase / GTP cyclohydrolase II: VEJY3_03135.
6. 5-Amino-6-(1-D-ribitylamino)uracil + L-3,4-Dihydroxybutan-2-one 4-phosphate => 6,7-Dimethyl-8-(D-ribityl)lumazine. 5-Amino-6-(1-D-ribitylamino)uracil + L-3,4-Dihydroxybutan-2-one 4-phosphate <=> 6,7-Dimethyl-8-(D-ribityl)lumazine + 2 H2O + Orthophosphate (R04457, EC 2.5.1.78). Catalysed by 6,7-dimethyl-8-ribityllumazine synthase: ribH (VEJY3_03140).
7. 6,7-Dimethyl-8-(D-ribityl)lumazine => Riboflavin. 2 6,7-Dimethyl-8-(D-ribityl)lumazine <=> Riboflavin + 5-Amino-6-(1-D-ribitylamino)uracil (R00066, EC 2.5.1.9). Catalysed by riboflavin synthase: VEJY3_03130, VEJY3_07085.
8. Riboflavin => FMN. ATP + Riboflavin <=> ADP + FMN (R00549, EC 2.7.1.26). Catalysed by riboflavin kinase / FMN adenylyltransferase: VEJY3_02405.
9. FMN => FAD. ATP + FMN <=> Diphosphate + FAD (R00161, EC 2.7.7.2). Catalysed by riboflavin kinase / FMN adenylyltransferase: VEJY3_02405.

Further reactions:
- FMN => Riboflavin. FMN + H2O <=> Riboflavin + Orthophosphate (R00548, EC 3.1.3.102). Catalysed by FMN hydrolase / 5-amino-6-(5-phospho-D-ribitylamino)uracil phosphatase: VEJY3_15035.
- Riboflavin => Reduced riboflavin. Reduced riboflavin + NADP+ <=> Riboflavin + NADPH + H+ (R05707, EC 1.5.1.41). Catalysed by NAD(P)H-flavin reductase: fre (VEJY3_15100).
- FMN => Reduced FMN. Reduced FMN + NAD+ <=> FMN + NADH + H+ (R05705, EC 1.5.1.41). Catalysed by NAD(P)H-flavin reductase: fre.
- Dimethylallyl phosphate + Reduced FMN => Prenylated FMNH2. Dimethylallyl phosphate + Reduced FMN <=> Prenylated FMNH2 + Orthophosphate (R11225, EC 2.5.1.129). Catalysed by flavin prenyltransferase: VEJY3_01550.
- Riboflavin => Reduced riboflavin. Reduced riboflavin + NAD+ <=> Riboflavin + NADH + H+ (R09750, EC 1.5.1.41). Catalysed by NAD(P)H-flavin reductase: fre.
- Dimethylallyl diphosphate => Dimethylallyl phosphate. Dimethylallyl diphosphate + H2O <=> Dimethylallyl phosphate + Orthophosphate (R12896, EC 3.6.1.-). Catalysed by ADP-ribose diphosphatase: VEJY3_01925, VEJY3_19476.
- Prenol => Dimethylallyl phosphate. Prenol + ATP <=> Dimethylallyl phosphate + ADP (R12897, EC 2.7.1.-). Catalysed by hydroxyethylthiazole kinase: VEJY3_16186.

Other genes on the map:
- VEJY3_23671: nitroreductase

Name of this pathway: Riboflavin metabolism - Vibrio sp. EJY3
KEGG pathway vej00740
Class: Metabolism > Metabolism of cofactors and vitamins

Modules complete in this genome:
- Riboflavin biosynthesis, plants and bacteria, GTP => riboflavin/FMN/FAD (M00125)
